A KEGG organism pathway
Organism: Methanobacterium congolense (Prokaryotes > Archaea > Methanobacteriota > Methanobacterium)
Projected from a reference pathway through KEGG orthologs, so not all of it need apply to this organism.

Genes:
* prf1 (MCBB_0335): Peptide chain release factor subunit 1 [K03265]
* pelA (MCBB_0578): Protein pelota homolog [K06965]

This pathway is mRNA surveillance pathway - Methanobacterium congolense.
KEGG pathway mcub03015
Class: Genetic Information Processing > Translation

The mRNA surveillance pathway is a quality control mechanism that detects and degrades abnormal mRNAs. These pathways include nonsense-mediated mRNA decay (NMD), nonstop mRNA decay (NSD), and no-go decay (NGD). NMD is a mechanism that eliminates mRNAs containing premature translation-termination codons (PTCs). In vertebrates, PTCs trigger efficient NMD when located upstream of an exon junction complex (EJC). Upf3, together with Upf1 and Upf2, may signal the presence of the PTC to the 5'end of the transcript, resulting in decapping and rapid exonucleolytic digestion of the mRNA. In the NSD pathway, which targets mRNAs lacking termination codons, the ribosome is believed to translate through the 3' untranslated region and stall at the end of the poly(A) tail. NSD involves an eRF3-like protein, Ski7p, which is hypothesized to bind the empty A site of the ribosome and recruit the exosome to degrade the mRNA from the 3' end. NGD targets mRNAs with stalls in translation elongation for endonucleolytic cleavage in a process involving the Dom34 and Hbs1 proteins.
